Organism: Allium sativum
Source: MapMan bin assignment (PLAZA 5.0)

Genes assigned to this bin (1):
- Asa4G03705

MapMan bin: Photosynthesis > photophosphorylation > chlororespiration > NADH dehydrogenase-like (NDH) complex > assembly and maintenance > assembly factor (CRR6)
Identifier: 1.1.8.1.6.5
Parent bin: Photosynthesis > photophosphorylation > chlororespiration > NADH dehydrogenase-like (NDH) complex > assembly and maintenance
